MapMan bin: amino acid metabolism > synthesis > aspartate family > methionine > cystathionine gamma-synthase
Species: Chlamydomonas reinhardtii
Database: MapMan bin assignment (MapMan 3, JGI v5.5)
Identifier: 13.1.3.4.1
Parent bin: amino acid metabolism > synthesis > aspartate family > methionine

Genes assigned to this bin (1):
- CHLRE_03g144627v5 (uncharacterized protein)
